A KEGG organism pathway
Organism: Acidithiobacillus sibiricus A1 (Prokaryotes > Bacteria > other Pseudomonadota > Acidithiobacillales)
Projected from a reference pathway through KEGG orthologs, so not all of it need apply to this organism.
Only part of this genome's gene assignments is listed here.

Reaction sequence 1 (genes listed for only part of it)
(1) D-Fructose 6-phosphate => D-Glucosamine 6-phosphate. Reaction R00768.
(2) D-Glucosamine 6-phosphate <=> alpha-D-Glucosamine 1-phosphate. Reaction R02060.
(3) alpha-D-Glucosamine 1-phosphate => N-Acetyl-alpha-D-glucosamine 1-phosphate. Acetyl-CoA + alpha-D-Glucosamine 1-phosphate <=> CoA + N-Acetyl-alpha-D-glucosamine 1-phosphate (R05332, EC 2.3.1.157). Catalysed by bifunctional UDP-N-acetylglucosamine pyrophosphorylase / glucosamine-1-phosphate N-acetyltransferase: glmU (R4T48_10310).
(4) N-Acetyl-alpha-D-glucosamine 1-phosphate => UDP-N-acetyl-alpha-D-glucosamine. UTP + N-Acetyl-alpha-D-glucosamine 1-phosphate <=> Diphosphate + UDP-N-acetyl-alpha-D-glucosamine (R00416, EC 2.7.7.23). Catalysed by bifunctional UDP-N-acetylglucosamine pyrophosphorylase / glucosamine-1-phosphate N-acetyltransferase: glmU.

Further reactions
* UDP-glucose <=> UDP-alpha-D-galactose (R00291, EC 5.1.3.2). Catalysed by UDP-glucose 4-epimerase: galE (R4T48_04605).
* D-Glucose 1-phosphate <=> ADP-glucose. ATP + D-Glucose 1-phosphate <=> Diphosphate + ADP-glucose (R00948, EC 2.7.7.27). Catalysed by glucose-1-phosphate adenylyltransferase: glgC (R4T48_11305).

This pathway is Amino sugar and nucleotide sugar metabolism - Acidithiobacillus sibiricus A1.
KEGG pathway asib00520
Class: Metabolism > Glycan biosynthesis and metabolism

Modules complete in this genome
* UDP-GlcNAc biosynthesis, prokaryotes, Fru-6P => UDP-GlcNAc (M00909)
* UDP-MurNAc biosynthesis, Fru-6P => UDP-MurNAc (M00995)
